Organism: Fastidiosipila sanguinis. Proteins placed by automatic annotation (unreviewed entries).

Other members. Genes: lspA (C5Q98_03505, A0A2S0KMX8)

Pathway: lipoprotein biosynthesis (signal peptide cleavage) (protein modification) in Fastidiosipila sanguinis.
